Mannose type O-glycan biosynthesis - Caldicellulosiruptor bescii
KEGG pathway ate00515
Organism: Caldicellulosiruptor bescii (Prokaryotes > Bacteria > other Bacillota > Caldicellulosiruptor)
The steps and any description are KEGG's general ones. This genome's genes are matched to them by orthology.
Class: Metabolism > Glycan biosynthesis and metabolism

Reactions
- Dolichyl phosphate D-mannose + [Protein]-L-serine => (Man)1 (Ser/Thr)1. Dolichyl phosphate D-mannose + [Protein]-L-serine <=> Dolichyl phosphate + G13027 (R07620, EC 2.4.1.109). Catalysed by dolichyl-phosphate-mannose-protein mannosyltransferase: Athe_1864.
